L-serine biosynthesis in Youngiibacter fragilis 232.1

Class: Amino-acid biosynthesis. Proteins placed by automatic annotation (unreviewed entries).

Sub-pathway: L-serine from 3-phospho-D-glycerate
Step 1 of 3: phosphoglycerate dehydrogenase (EC 1.1.1.95); 2-oxoglutarate reductase (EC 1.1.1.399). Genes: T472_0211425 (V7I3Q9)
  (2R)-3-phosphoglycerate + NAD(+) = 3-phosphooxypyruvate + NADH + H(+) [RHEA:12641]
  (R)-2-hydroxyglutarate + NAD(+) = 2-oxoglutarate + NADH + H(+) [RHEA:49612]
Step 2 of 3: phosphoserine transaminase (EC 2.6.1.52). Genes: serC (T472_0217260, V7I335)
  O-phospho-L-serine + 2-oxoglutarate = 3-phosphooxypyruvate + L-glutamate [RHEA:14329]
  4-(phosphooxy)-L-threonine + 2-oxoglutarate = (R)-3-hydroxy-2-oxo-4-phosphooxybutanoate + L-glutamate [RHEA:16573]
